Organism: Candidatus Nitrosopelagicus brevis. Proteins placed by automatic annotation (unreviewed entries).

Sub-pathway: L-leucine from 3-methyl-2-oxobutanoate
Step 2 of 4: 3-isopropylmalate dehydratase (EC 4.2.1.33). Genes: leuC (A7X95_07035, A0A0A7V0E0), A7X95_07050 (A0A0A7V3G3), A7X95_07045 (A0A0A7V454)
  (2R,3S)-3-isopropylmalate = (2S)-2-isopropylmalate [RHEA:32287]
Step 4 of 4: branched-chain-amino-acid transaminase (EC 2.6.1.42). Genes: ilvE (A7X95_03830, A0A0A7UZG8)
  L-leucine + 2-oxoglutarate = 4-methyl-2-oxopentanoate + L-glutamate [RHEA:18321]
  L-isoleucine + 2-oxoglutarate = (S)-3-methyl-2-oxopentanoate + L-glutamate [RHEA:24801]
  L-valine + 2-oxoglutarate = 3-methyl-2-oxobutanoate + L-glutamate [RHEA:24813]
Step 4 of 4: branched-chain-amino-acid transaminase (EC 2.6.1.42). Genes: ilvE (A7X95_06160, A0A0A7UZY0)
  L-valine + 2-oxoglutarate = 3-methyl-2-oxobutanoate + L-glutamate [RHEA:24813]
  L-leucine + 2-oxoglutarate = 4-methyl-2-oxopentanoate + L-glutamate [RHEA:18321]
  L-isoleucine + 2-oxoglutarate = (S)-3-methyl-2-oxopentanoate + L-glutamate [RHEA:24801]

Pathway: L-leucine biosynthesis (amino-acid biosynthesis) in Candidatus Nitrosopelagicus brevis.
